Organism: Rattus rattus
Source: Rat Genome Database Pathway Ontology annotations
Evidence codes: ISO sequence orthology

Genes annotated directly (4):
- Ace2 (angiotensin converting enzyme 2): ISO PMID:15638741
- Agt (angiotensinogen): ISO PMID:15951342
- Mas1 (MAS1 proto-oncogene, G protein-coupled receptor): ISO PMID:15951342; ISO PMID:16520407
- Mme (membrane metalloendopeptidase): ISO PMID:10642323; ISO PMID:15638741

Pathway: angiotensin (1-7) signaling pathway
Angiotensin (1-7) is derived from angiotensin II through the action of angiotensin converting enzyme 2 (ACE2) or from angiotensin I through the action of neutral endopeptidase (NEP). Angiotensin (1-7) signaling appears to have a vasodilatory effect but the exact action of this peptide in humans remains to be established.
Identifier: PW:0000529
Parent terms: is a angiotensin signaling pathway
